Inflorescence development

Organism: Theobroma cacao
Source: Plant Reactome R-TCA-8934088; GO: inflorescence development (GO:0010229)

Inferred computationally, by protein orthology, from the curated rice pathway; names of forms and residue numbers follow that pathway's proteins.

Parent pathway: Reproductive structure development
Child pathways:
- Long day regulated expression of florigens
- Short day regulated expression of florigens
- Transition from vegetative to reproductive shoot apical meristem

Members (sub-pathways included) (22): TCM_002185, TCM_004548, TCM_007084, TCM_014441, TCM_014839, TCM_015891, TCM_018660, TCM_019107, TCM_020057, TCM_021372, TCM_022077, TCM_022428, TCM_030323, TCM_033800, TCM_035226, TCM_037924, TCM_039194, TCM_040531, TCM_041026, TCM_041517, TCM_042000, TCM_043051